Alginate biosynthesis in Colwellia psychrerythraea

Class: Glycan biosynthesis. Proteins placed by automatic annotation (unreviewed entries).

Other members. Genes: ND2E_1880 (A0A099KVV5), ND2E_1884 (A0A099KWY6)
